MapMan bin: Phytohormone action > abscisic acid
Species: Tripterygium wilfordii
Database: MapMan bin assignment (PLAZA 5.0)
Identifier: 11.1
Parent bin: Phytohormone action
Child terms with annotated genes: Phytohormone action > abscisic acid > biosynthesis (18); Phytohormone action > abscisic acid > perception and signalling (37); Phytohormone action > abscisic acid > conjugation and degradation (6); Phytohormone action > abscisic acid > transport (4)

Phytohormone action > abscisic acid > biosynthesis (18):
- TWI09G0920
- TWI09G1004
- TWI31G1418
- TWI36G0175
- TWI38G0300
- TWI38G0961
- TWI38G1133
- TWI38G2023
- TWI38G2374
- TWI39G0192
- TWI39G0890
- TWI53G0853
- TWI63G0801
- TWI63G1703
- TWI73G0344
- TWI75G0994
- TWI75G1069
- TWI77G0167

Phytohormone action > abscisic acid > perception and signalling (37):
TWI14G0608, TWI14G1316, TWI15G0170, TWI15G0232, TWI15G1030, TWI15G1238, TWI23G0340, TWI31G0854, TWI31G1295, TWI32G0447, TWI32G1244, TWI34G0417, TWI34G0609, TWI34G0877, TWI34G1797, TWI38G0388, TWI38G1858, TWI38G1898, TWI53G0247, TWI53G1074, TWI53G1310, TWI59G0534, TWI60G0063, TWI60G1651, TWI63G0620,
TWI63G0626, TWI63G0835, TWI63G0872, TWI63G0951, TWI73G0810, TWI74G1065, TWI74G1362, TWI77G0133, TWI77G0376, TWI79G0819, TWI79G0887, TWI79G1166

Phytohormone action > abscisic acid > conjugation and degradation (6):
- TWI31G1023
- TWI34G1665
- TWI36G0266
- TWI56G0458
- TWI60G1563
- TWI79G0100

Phytohormone action > abscisic acid > transport (4):
- TWI18G0391
- TWI36G0695
- TWI36G1044
- TWI81G0347
